Pyrimidine metabolism in unclassified Clostridiales 6 (metagenomic species pangenome msp_0425)
Subsystem of Gut microbiome atlas model msp_0425, a genome-scale metabolic model of unclassified Clostridiales 6 (metagenomic species pangenome msp_0425). It holds 43 reactions.
The model file names no subsystems; reactions are grouped by the subsystem or pathway that their identifiers have in BiGG, VMH, KEGG or MetaCyc, so a group may be only a fragment of its pathway.

- H2O + CMP => Phosphate + H+ + Cytidine in the cytosol. Cytidine-5'-monophosphate phosphohydrolase (EC 3.1.3.5, 3.1.3.5), no gene assigned.
- ATP + Cytidine => ADP + CMP in the cytosol. ATP:cytidine 5'-phosphotransferase (EC 2.7.1.48), no gene assigned.
- UTP + Cytidine => UDP + CMP in the cytosol. UTP:cytidine 5'-phosphotransferase (EC 2.7.1.48), no gene assigned.
- GTP + Cytidine => GDP + CMP in the cytosol. GTP:cytidine 5'-phosphotransferase (EC 2.7.1.48), no gene assigned.
- ITP + Cytidine => CMP + IDP in the cytosol. ITP:cytidine 5'-phosphotransferase (EC 2.7.1.48), no gene assigned.
- H2O + H+ + Cytidine => NH3 + Uridine in the cytosol. Cytidine aminohydrolase (EC 3.5.4.5), no gene assigned.
- ATP + Uridine => ADP + UMP in the cytosol. ATP:uridine 5'-phosphotransferase (EC 2.7.1.48), no gene assigned.
- ATP + UMP <=> ADP + UDP in the cytosol. ATP:nucleoside-phosphate phosphotransferase (EC 2.7.4.4, 2.7.4.14, 2.7.4.22, 2.7.4.-), no gene assigned.
- H2O + UMP => Phosphate + H+ + Uridine in the cytosol. Uridine 5'-monophosphate phosphohydrolase (EC 3.1.3.5, 3.1.3.5), no gene assigned.
- UTP + Uridine => UDP + UMP in the cytosol. UTP:uridine 5'-phosphotransferase (EC 2.7.1.48), no gene assigned.
- H+ + Orotidylic acid <=> CO2 + UMP in the cytosol. Orotidine-5'-phosphate carboxy-lyase (EC 4.1.1.23), no gene assigned.
- GTP + Uridine => GDP + UMP in the cytosol. GTP:uridine 5'-phosphotransferase (EC 2.7.1.48), no gene assigned.
- ITP + Uridine => IDP + UMP in the cytosol. ITP:uridine 5'-phosphotransferase (EC 2.7.1.48), no gene assigned.
- Phosphate + H+ + Uridine <=> Uracil + Ribose 1-phosphate in the cytosol. Uridine:orthophosphate ribosyltransferase (EC 2.4.2.2, 2.4.2.3), no gene assigned.
- Uracil + PRPP => PPi + UMP in the cytosol. UMP:pyrophosphate phosphoribosyltransferase (EC 2.4.2.9), no gene assigned.
- Uracil + ribose-5-phosphate => H2O + Pseudouridine 5'-phosphate in the cytosol. Uracil hydro-lyase (adding D-ribose 5-phosphate) (EC 4.2.1.70), no gene assigned.
- Phosphate + H+ + Deoxyuridine <=> Uracil + deoxyribose-1-phosphate in the cytosol. deoxyuridine:orthophosphate 2-deoxy-D-ribosyltransferase (EC 2.4.2.1, 2.4.2.4, 2.4.2.23, 2.4.2.2), no gene assigned.
- dGTP + Uridine => UMP + dGDP in the cytosol. dGTP:uridine 5'-phosphotransferase (EC 2.7.1.48), no gene assigned.
- Uridine + dUTP => UMP + dUDP in the cytosol. dUTP:uridine 5'-phosphotransferase (EC 2.7.1.48), no gene assigned.
- ATP + dUMP <=> ADP + dUDP in the cytosol. ATP:dTMP phosphotransferase (EC 2.7.4.4, 2.7.4.9), no gene assigned.
- dGTP + Cytidine => CMP + dGDP in the cytosol. dGTP:cytidine 5'-phosphotransferase (EC 2.7.1.48), no gene assigned.
- dUTP + Cytidine => CMP + dUDP in the cytosol. dUTP:cytidine 5'-phosphotransferase (EC 2.7.1.48), no gene assigned.
- ATP + CMP <=> ADP + CDP in the cytosol. ATP:CMP phosphotransferase (EC 2.7.4.14), no gene assigned.
- H2O + 2 ATP + L-Glutamine + H2CO3 => 2 ADP + Phosphate + L-Glutamate + H+ + Carbamoylphosphate in the cytosol. Carbon-dioxide:L-glutamine amido-ligase (ADP-forming, (EC 6.3.5.5), no gene assigned.
- L-Aspartate + Carbamoylphosphate => Phosphate + 2 H+ + N-Carbamoyl-L-aspartate in the cytosol. Carbamoyl-phosphate:L-aspartate carbamoyltransferase (EC 2.1.3.2), no gene assigned.
- H2O + S-Dihydroorotate <=> H+ + N-Carbamoyl-L-aspartate in the cytosol. (S)-Dihydroorotate amidohydrolase (EC 3.5.2.3), no gene assigned.
- NADH + H+ + Orotate => NAD + S-Dihydroorotate in the cytosol. (S)-Dihydroorotate:(acceptor) oxidoreductase (EC 1.3.1.14, 1.3.99.11, 1.3.3.2), no gene assigned.
- PRPP + Orotate => PPi + Orotidylic acid in the cytosol. Orotidine-5'-phosphate:pyrophosphate phosphoribosyltransferase (EC 2.4.2.10), no gene assigned.
- ATP + dTMP <=> ADP + dTDP in the cytosol. ATP:dTMP phosphotransferase (EC 2.7.4.12, 2.7.4.9), no gene assigned.
- H2O + H+ + Deoxycytidine => NH3 + Deoxyuridine in the cytosol. Deoxycytidine aminohydrolase (EC 3.5.4.14, 3.5.4.5), no gene assigned.
- ATP + Deoxyuridine => ADP + dUMP in the cytosol. ATP:deoxyuridine 5'-phosphotransferase (EC 2.7.1.21), no gene assigned.
- H2O + dUMP => Phosphate + H+ + Deoxyuridine in the cytosol. 5'-nucleotidase (dUMP) (EC 3.1.3.5, 3.1.3.5), no gene assigned.
- ATP + Pseudouridine => ADP + Pseudouridine 5'-phosphate in the cytosol. ATP:pseudouridine 5'-phosphotransferase (EC 2.7.1.83), no gene assigned.
- H2O + 2',3'-Cyclic UMP => 3'-UMP in the cytosol. 2',3'-Cyclic UMP 3'-nucleotidohydrolase (EC 3.1.4.16), no gene assigned.
- H2O + 3'-UMP => Phosphate + H+ + Uridine in the cytosol. Uridine 3'-monophosphate phosphohydrolase (EC 3.1.3.6), no gene assigned.
- H2O + 2',3'-Cyclic CMP => 3'-CMP in the cytosol. 2',3'-Cyclic CMP 3'-nucleotidohydrolase (EC 3.1.4.16), no gene assigned.
- H2O + 3'-CMP => Phosphate + H+ + Cytidine in the cytosol. Cytidine 3'-phosphate phosphohydrolase (EC 3.1.3.6), no gene assigned.
- NADP + trdrd => NADPH + H+ + trdox in the cytosol. TRDR (EC 1.6.4.5, 1.8.1.9), no gene assigned.
- H2O + CTP + H+ => NH3 + UTP in the cytosol. CTP aminohydrolase (EC 3.5.4.13), no gene assigned.
- ATP + NH3 + UTP <=> ADP + Phosphate + CTP + 2 H+ in the cytosol. UTP:ammonia ligase(ADP-forming) (EC 6.3.4.2), no gene assigned.
- H2O + ATP + L-Glutamine + UTP => ADP + Phosphate + L-Glutamate + CTP + 2 H+ in the cytosol. UTP:ammonia ligase(ADP-forming) (EC 6.3.4.2), no gene assigned.
- UTP + trdrd => H2O + dUTP + trdox in the cytosol. Ribonucleotide reductase: UTP (EC 1.17.4.2), no gene assigned.
- H2O + dUTP => PPi + dUMP in the cytosol. dUTP nucleotidohydrolase (EC 3.6.1.19, 3.6.1.23), no gene assigned.